Cell wall biosynthesis in Rickettsiella grylli
Subsystem of AGORA2 Rickettsiella grylli, a genome-scale metabolic model of Rickettsiella grylli, version 2.01. It holds 28 reactions and 11 genes.

1. glucosamine-1-phosphate N-acetyltransferase (G1PACT), EC 2.3.1.157
   Acetyl-CoA + D-Glucosamine 1-phosphate -> N-Acetyl-D-glucosamine 1-phosphate + CoA + H+  (cytosol)
   Genes: RICGR_RS07060 and RICGR_RS07060

2. Hexadecanoyl(palmitoyl)-glycerol-3-phosphate O-acyltransferase (HDG3PACT)
   Glycerol 3-phosphate + fa6coa,Iso-C16:0 CoA Isohexadecanoyl-CoA <-> 1-hexadecanoyl-sn-glycerol 3-phosphate + CoA  (cytosol)
   Genes: RICGR_RS04795 and RICGR_RS03525

3. phosphoglucosamine mutase (PGAMT), EC 5.4.2.10
   D-Glucosamine 1-phosphate <-> D-Glucosamine 6-phosphate  (cytosol)
   Genes: RICGR_RS06030

4. Stearoyl-glycerol-3-phosphate O-acyltransferase (SGAT)
   Glycerol 3-phosphate + Stearoyl-CoA (n-C18:0CoA) -> 1-octadecanoyl-sn-glycerol 3-phosphate + CoA  (cytosol)
   Genes: RICGR_RS03525 and RICGR_RS04795

5. Tetradecanoyl-CoA(myristoyl)-glycerol-3-phosphate O-acyltransferase (TDG3PACT)
   Glycerol 3-phosphate + Tetradecanoyl-CoA (n-C14:0CoA) <-> 1-tetradecanoyl-sn-glycerol 3-phosphate + CoA  (cytosol)
   Genes: RICGR_RS03525 and RICGR_RS04795

6. DTDP-4-Dehydrorhamnose 3, 5-Epimerase (TDPDRE), EC 5.1.3.13
   dTDP-4-dehydro-6-deoxy-alpha-D-glucose(2-) -> dTDP-4-dehydro-6-deoxy-L-mannose(2-)  (cytosol)

7. myristoyl-lipoteichoic acid synthesis (n=24), linked, N-acetylglucosamine substituted (TECA5S140), EC 2.7.8.-
   Myristoyllipoteichoic acid (n=24), linked, unsubstituted + 24 UDP-N-acetyl-alpha-D-glucosamine(2-) <-> 24 H+ + Myristoyllipoteichoic acid (n=24), linked, N-acetyl-D-glucosamine + 24 UDP  (cytosol)
   Genes: RICGR_RS04400

8. palmitoyl-lipoteichoic acid synthesis (n=24), linked, N-acetylglucosamine substituted (TECA5S160), EC 2.7.8.-
   Palmitoyllipoteichoic acid (n=24), linked, unsubstituted + 24 UDP-N-acetyl-alpha-D-glucosamine(2-) <-> 24 H+ + Palmitoyllipoteichoic acid (n=24), linked, N-acetyl-D-glucosamine + 24 UDP  (cytosol)
   Genes: RICGR_RS04400

9. stearoyl-lipoteichoic acid synthesis (n=24), linked, N-acetylglucosamine substituted (TECA5S180), EC 2.7.8.-
   Stearoyllipoteichoic acid (n=24), linked, unsubstituted + 24 UDP-N-acetyl-alpha-D-glucosamine(2-) <-> 24 H+ + Stearoyllipoteichoic acid (n=24), linked, N-acetyl-D-glucosamine + 24 UDP  (cytosol)
   Genes: RICGR_RS04400

10. anteisopentadecanoyl-lipoteichoic acid synthesis (n=24), linked, N-acetylglucosamine substituted (TECA5SAI15), EC 2.7.8.-
   Anteisopentadecanoyllipoteichoic acid (n=24), linked, unsubstituted + 24 UDP-N-acetyl-alpha-D-glucosamine(2-) <-> Anteisopentadecanoyllipoteichoic acid (n=24), linked, N-acetyl-D-glucosamine + 24 H+ + 24 UDP  (cytosol)
   Genes: RICGR_RS04400

11. anteisoheptadecanoyl-lipoteichoic acid synthesis (n=24), linked, N-acetylglucosamine substituted (TECA5SAI17), EC 2.7.8.-
   Anteisoheptadecanoyllipoteichoic acid (n=24), linked, unsubstituted + 24 UDP-N-acetyl-alpha-D-glucosamine(2-) <-> Anteisoheptadecanoyllipoteichoic acid (n=24), linked, N-acetyl-D-glucosamine + 24 H+ + 24 UDP  (cytosol)
   Genes: RICGR_RS04400

12. isotetradecanoyl-lipoteichoic acid synthesis (n=24), linked, N-acetylglucosamine substituted (TECA5SI14), EC 2.7.8.-
   Isotetradecanoyllipoteichoic acid (n=24), linked, unsubstituted + 24 UDP-N-acetyl-alpha-D-glucosamine(2-) <-> 24 H+ + Isotetradecanoyllipoteichoic acid (n=24), linked, N-acetyl-D-glucosamine + 24 UDP  (cytosol)
   Genes: RICGR_RS04400

13. isopentadecanoyl-lipoteichoic acid synthesis (n=24), linked, N-acetylglucosamine substituted (TECA5SI15), EC 2.7.8.-
   Isopentadecanoyllipoteichoic acid (n=24), linked, unsubstituted + 24 UDP-N-acetyl-alpha-D-glucosamine(2-) <-> 24 H+ + Isopentadecanoyllipoteichoic acid (n=24), linked, N-acetyl-D-glucosamine + 24 UDP  (cytosol)
   Genes: RICGR_RS04400

14. isohexadecanoyl-lipoteichoic acid synthesis (n=24), linked, N-acetylglucosamine substituted (TECA5SI16), EC 2.7.8.-
   Isohexadecanoyllipoteichoic acid (n=24), linked, unsubstituted + 24 UDP-N-acetyl-alpha-D-glucosamine(2-) <-> 24 H+ + Isohexadecanoyllipoteichoic acid (n=24), linked, N-acetyl-D-glucosamine + 24 UDP  (cytosol)
   Genes: RICGR_RS04400

15. isoheptadecanoyl-lipoteichoic acid synthesis (n=24), linked, N-acetylglucosamine substituted (TECA5SI17), EC 2.7.8.-
   Isoheptadecanoyllipoteichoic acid (n=24), linked, unsubstituted + 24 UDP-N-acetyl-alpha-D-glucosamine(2-) <-> 24 H+ + Isoheptadecanoyllipoteichoic acid (n=24), linked, N-acetyl-D-glucosamine + 24 UDP  (cytosol)
   Genes: RICGR_RS04400

16. UDP-N-acetylenolpyruvoylglucosamine reductase (UAPGR), EC 1.1.1.158
   H+ + NADPH + UDP-N-acetyl-3-O-(1-carboxyvinyl)-D-glucosamine -> NADP+ + UDP-N-acetylmuramate  (cytosol)

17. UDP-N-acetylmuramoyl-L-alanine synthetase (UAMAS), EC 6.3.2.8
   L-alanine + ATP + UDP-N-acetylmuramate -> ADP + H+ + phosphate + UDP-N-acetylmuramoyl-L-alanine  (cytosol)

18. UDP-N-acetylmuramoyl-L-alanyl-D-glutamate synthetase (UAMAGS), EC 6.3.2.9
   ATP + D-Glutamate + UDP-N-acetylmuramoyl-L-alanine -> ADP + H+ + phosphate + UDP-N-acetylmuramoyl-L-alanyl-D-glutamate  (cytosol)
   Genes: RICGR_RS01130

19. UDP-N-acetylmuramoyl-L-alanyl-D-glutamyl-meso-2,6-diaminopimelate synthetase (UAAGDS), EC 6.3.2.13
   meso-2,6-Diaminoheptanedioate + ATP + UDP-N-acetylmuramoyl-L-alanyl-D-glutamate -> ADP + H+ + phosphate + UDP-N-acetylmuramoyl-L-alanyl-D-gamma-glutamyl-meso-2,6-diaminopimelate  (cytosol)
   Genes: RICGR_RS02400

20. UDP-N-acetylmuramoyl-L-alanyl-D-glutamyl-meso-2,6-diaminopimeloyl-D-alanyl-D-alanine synthetase (UGMDDS), EC 6.3.2.15
   D-Alanyl-D-alanine + ATP + UDP-N-acetylmuramoyl-L-alanyl-D-gamma-glutamyl-meso-2,6-diaminopimelate -> ADP + H+ + phosphate + UDP-N-acetylmuramoyl-L-alanyl-D-glutamyl-meso-2,6-diaminopimeloyl-D-alanyl-D-alanine  (cytosol)

21. phospho-N-acetylmuramoyl-pentapeptide-transferase (meso-2,6-diaminopimelate) (PAPPT3), EC 2.7.8.13
   Undecaprenyl phosphate + UDP-N-acetylmuramoyl-L-alanyl-D-glutamyl-meso-2,6-diaminopimeloyl-D-alanyl-D-alanine -> Undecaprenyl-diphospho-N-acetylmuramoyl-L-alanyl-D-glutamyl-meso-2,6-diaminopimeloyl-D-alanyl-D-alanine + UMP  (cytosol)
   Genes: RICGR_RS02410

22. UDP-N-acetylglucosamine-N-acetylmuramyl-(pentapeptide)pyrophosphoryl-undecaprenol N-acetylglucosamine transferase (UAGPT3), EC 2.4.1.227
   UDP-N-acetyl-alpha-D-glucosamine(2-) + Undecaprenyl-diphospho-N-acetylmuramoyl-L-alanyl-D-glutamyl-meso-2,6-diaminopimeloyl-D-alanyl-D-alanine -> H+ + Undecaprenyl-diphospho-N-acetylmuramoyl-(N-acetylglucosamine)-L-ala-D-glu-meso-2,6-diaminopimeloyl-D-ala-D-ala + UDP  (cytosol)
   Genes: RICGR_RS00395

23. Peptidoglycan subunit synthesis (PEPGLY)
   Peptidoglycan polymer (n-1 subunits) + H+ + Undecaprenyl-diphospho-N-acetylmuramoyl-(N-acetylglucosamine)-L-ala-D-glu-meso-2,6-diaminopimeloyl-D-ala-D-ala -> Peptidoglycan polymer (n subunits) + CO2 + Undecaprenyl diphosphate  (cytosol)
   Genes: RICGR_RS05655

24. undecaprenyl-diphosphatase (UDCPDP), EC 3.6.1.27
   H2O + Undecaprenyl diphosphate -> H+ + phosphate + Undecaprenyl phosphate  (cytosol)

25. UDP-N-acetylglucosamine:undecaprenylphosphate N-acetylglucosamine -1-phosphate transferase (ACGAMT), EC 2.7.8.33
   UDP-N-acetyl-alpha-D-glucosamine(2-) + Undecaprenyl phosphate -> UMP + Undecaprenyl diphospho N-acetyl-glucosamine  (cytosol)
   Genes: RICGR_RS04400

26. phospho-N-acetylmuramoyl-pentapeptide-transferase (gamma-glutamate) (PAPPT2), EC 2.7.8.13
   UDP-N-acetylmuramoyl-L-alanyl-gamma-D-glutamyl-L-lysyl-D-alanyl-D-alanine + Undecaprenyl phosphate -> Undecaprenyl-diphospho-N-acetylmuramoyl-L-alanyl-gamma-D-glutamyl-L-lysyl-D-alanyl-D-alanine + UMP  (cytosol)
   Genes: RICGR_RS02410

27. UDP-N-acetylglucosamine-N-acetylmuramyl-(pentapeptide)pyrophosphoryl-undecaprenol N-acetylglucosamine transferase (UAGPT2), EC 2.4.1.227
   Undecaprenyl-diphospho-N-acetylmuramoyl-L-alanyl-gamma-D-glutamyl-L-lysyl-D-alanyl-D-alanine + UDP-N-acetyl-alpha-D-glucosamine(2-) -> H+ + Undecaprenyl-diphospho-N-acetylmuramoyl-(N-acetylglucosamine)-L-alanyl-gamma-D-glutamyl-L-lysyl-D-alanyl-D-alanine + UDP  (cytosol)
   Genes: RICGR_RS00395

28. Undecaprenyl diphosphate synthase (UDCPDPS), EC 2.5.1.31
   Farnesyl diphosphate + 8 Isopentenyl diphosphate -> 8 Diphosphate + Undecaprenyl diphosphate  (cytosol)
   Genes: RICGR_RS02900

Genes: RICGR_RS04400, RICGR_RS07060, RICGR_RS04795, RICGR_RS03525, RICGR_RS02410, RICGR_RS05655, RICGR_RS06030, RICGR_RS02400, RICGR_RS00395, RICGR_RS01130, RICGR_RS02900